Organism: Nocardioides ganghwensis. Proteins placed by automatic annotation (unreviewed entries).

Member: coproporphyrinogen III oxidase (coproporphyrin-forming) (EC 1.3.3.15). Genes: hemG (EUA07_17070, A0A4Q2SC32)
  coproporphyrinogen III + 3 O2 = coproporphyrin III + 3 H2O2 [RHEA:43436]
Member: coproporphyrin ferrochelatase (EC 4.99.1.9). Genes: cpfC (EUA07_04895, A0A4Q2SEK8)
  Fe-coproporphyrin III + 2 H(+) = coproporphyrin III + Fe(2+) [RHEA:49572]

Pathway: protoheme biosynthesis (porphyrin-containing compound metabolism) in Nocardioides ganghwensis.
